TRNA-queuosine biosynthesis in Mycolicibacterium bacteremicum

Class: tRNA modification. Proteins placed by automatic annotation (unreviewed entries).

Member: tRNA-guanosine(34) preQ1 transglycosylase (EC 2.4.2.29). Genes: tgt (BST17_22990, A0A1W9YR57)
  7-aminomethyl-7-carbaguanine + guanosine(34) in tRNA = 7-aminomethyl-7-carbaguanosine(34) in tRNA + guanine [RHEA:24104]
